Organism: Rattus norvegicus (translated from human by orthology)
Evidence: text mining, prediction, high-throughput screens or automatic expansion of pathway diagrams; not curated as such by hand

Text-mined or predicted regulation:
- Rps6 (Small ribosomal subunit protein eS6) acts on [this gene product] [REACH, Sparser; PMID 21109534, 8413226]
- A6J4J4 acts on [this gene product] [NetworKIN; PMID 17570479]
- Csnk1d (Casein kinase I isoform delta) acts on [this gene product] [NetworKIN; PMID 17570479]
- Gpi (Glucose-6-phosphate isomerase) acts on [this gene product] [REACH, Sparser; PMID 35013153]
- Nlk (Serine/threonine-protein kinase NLK) acts on [this gene product] [Sparser; PMID 35013153]
- Nlkl1 acts on [this gene product] [Sparser; PMID 35013153]
- Kat5 induces transcription of [this gene product] [GEREDB; PMID 15591049]
- Mef2c induces transcription of [this gene product] [ExTRI; PMID 17021041]
- Nkx3-1 induces transcription of [this gene product] [GEREDB; PMID 11980664]
- Smad3 (SMAD family member 3) induces transcription of [this gene product] [GEREDB; PMID 14654367]
- Transcription factors without a cited paper, each regulates transcription of [this gene product]: A0A8I5ZMQ8, E2f4, Fos, Foxa1, Hnf4a, Prdm14, Tfap2c, Zfp263 [PAZAR, DoRothEA confidence D]; A6K2T4, Nfya, Nfyb [ReMap, DoRothEA confidence D]; Fli1, Spi1 [RegNetwork, TRED, DoRothEA confidence D]; Zbtb7a [ENCODE-proximal]

Target: A6JIQ4
Identifier: A6JIQ4